XMP biosynthesis via de novo pathway in Rhodocytophaga rosea

Class: Purine metabolism. Proteins placed by automatic annotation (unreviewed entries).

Sub-pathway: XMP from IMP
Step 1 of 1: IMP dehydrogenase (EC 1.1.1.205). Genes: guaB (GXP67_17945, A0A6C0GL68)
  IMP + NAD(+) + H2O = XMP + NADH + H(+) [RHEA:11708]
